Organism: Acanthopleuribacter pedis. Proteins placed by automatic annotation (unreviewed entries).

Member: dTDP-4-dehydrorhamnose 3,5-epimerase (EC 5.1.3.13). Genes: rfbC (J3U88_18330, A0A8J7QAF6)
  dTDP-4-dehydro-6-deoxy-alpha-D-glucose = dTDP-4-dehydro-beta-L-rhamnose [RHEA:16969]
Member: dTDP-4-dehydrorhamnose reductase (EC 1.1.1.133). Genes: rfbD (J3U88_10940, A0A8J7U437)
  dTDP-beta-L-rhamnose + NADP(+) = dTDP-4-dehydro-beta-L-rhamnose + NADPH + H(+) [RHEA:21796]

Pathway: dTDP-L-rhamnose biosynthesis (carbohydrate biosynthesis) in Acanthopleuribacter pedis.
